Regulon: LOC106332854 targets
Species: Brassica oleracea
Database: PlantRegMap
Product: trihelix transcription factor GT-3a-like
Method: promoter motif matches that lie in conserved elements or pass the FunTFBS conservation filter

Targets with a functional binding site (FunTFBS) (242):
LOC106292599, LOC106292631, LOC106293040, LOC106293072, LOC106293221, LOC106293472, LOC106294391, LOC106294522, LOC106294587, LOC106294817, LOC106294909, LOC106295015, LOC106295201, LOC106295493, LOC106295527, LOC106295707, LOC106295862, LOC106295961, LOC106296047, LOC106296254, LOC106296255, LOC106296522, LOC106296547, LOC106296561, LOC106296819,
LOC106296824, LOC106296825, LOC106296853, LOC106296898, LOC106296960, LOC106297526, LOC106297890, LOC106298209, LOC106298429, LOC106298623, LOC106298686, LOC106299821, LOC106300086, LOC106300201, LOC106300452, LOC106300550, LOC106300690, LOC106300795, LOC106300796, LOC106300807, LOC106300898, LOC106301113, LOC106301204, LOC106301216, LOC106301435,
LOC106301498, LOC106301599, LOC106301827, LOC106303671, LOC106304255, LOC106304317, LOC106304358, LOC106304509, LOC106304525, LOC106304721, LOC106304918, LOC106305933, LOC106305980, LOC106306146, LOC106306337, LOC106306585, LOC106306625, LOC106306722, LOC106306911, LOC106306952, LOC106306993, LOC106307221, LOC106307286, LOC106307442, LOC106307450,
LOC106307472, LOC106307631, LOC106307695, LOC106307696, LOC106307743, LOC106307913, LOC106307939, LOC106307951, LOC106309646, LOC106309771, LOC106309787, LOC106310001, LOC106310202, LOC106310297, LOC106310473, LOC106310936, LOC106311156, LOC106311532, LOC106311612, LOC106311627, LOC106311696, LOC106311715, LOC106311716, LOC106311808, LOC106311865,
LOC106311882, LOC106311933, LOC106312044, LOC106312258, LOC106312407, LOC106312444, LOC106312483, LOC106312520, LOC106313066, LOC106313194, LOC106313273, LOC106313508, LOC106313649, LOC106314232, LOC106314248, LOC106314269, LOC106314699, LOC106314891, LOC106315702, LOC106316152, LOC106316185, LOC106316496, LOC106316987, LOC106317063, LOC106317147,
LOC106317720, LOC106317806, LOC106317841, LOC106318097, LOC106318099, LOC106318181, LOC106318372, LOC106318395, LOC106318399, LOC106318731, LOC106318872, LOC106319008, LOC106319085, LOC106319098, LOC106319110, LOC106319166, LOC106319482, LOC106320161, LOC106320201, LOC106320563, LOC106322682, LOC106324994, LOC106325107, LOC106325142, LOC106325258,
LOC106325343, LOC106325461, LOC106325560, LOC106325740, LOC106326081, LOC106326202, LOC106326764, LOC106326967, LOC106327419, LOC106327423, LOC106327532, LOC106327550, LOC106327604, LOC106327728, LOC106327787, LOC106327819, LOC106327877, LOC106327996, LOC106328061, LOC106328123, LOC106328290, LOC106328436, LOC106328516, LOC106328738, LOC106328898,
LOC106328990, LOC106329049, LOC106329070, LOC106329077, LOC106329180, LOC106329271, LOC106329317, LOC106329801, LOC106329938, LOC106330975, LOC106331145, LOC106331305, LOC106331441, LOC106331466, LOC106331626, LOC106331684, LOC106331706, LOC106331927, LOC106331971, LOC106332192, LOC106332389, LOC106332614, LOC106332833, LOC106332837, LOC106333670,
LOC106333748, LOC106333944, LOC106333954, LOC106334604, LOC106334749, LOC106334804, LOC106335003, LOC106335042, LOC106335050, LOC106335115, LOC106335287, LOC106335662, LOC106335886, LOC106335988, LOC106336038, LOC106336393, LOC106337346, LOC106337590, LOC106338817, LOC106339203, LOC106339328, LOC106339586, LOC106339613, LOC106339881, LOC106339976,
LOC106339986, LOC106340387, LOC106340477, LOC106340802, LOC106340995, LOC106341284, LOC106341865, LOC106342399, LOC106342621, LOC106342850, LOC106343273, LOC106343396, LOC106343548, LOC106343720, LOC106343799, TRNAR-ACG, TRNAV-AAC

Targets with a motif in a conserved element (346):
LOC106292581, LOC106292842, LOC106293372, LOC106294016, LOC106294117, LOC106294137, LOC106294301, LOC106294585, LOC106294882, LOC106294936, LOC106294988, LOC106295013, LOC106295163, LOC106295489, LOC106295693, LOC106295870, LOC106295908, LOC106296013, LOC106296147, LOC106296163, LOC106296183, LOC106296200, LOC106296504, LOC106296693, LOC106296866,
LOC106296874, LOC106296880, LOC106296928, LOC106297080, LOC106297083, LOC106297175, LOC106298090, LOC106298148, LOC106298363, LOC106298541, LOC106298693, LOC106298890, LOC106299096, LOC106299661, LOC106299983, LOC106299984, LOC106300042, LOC106300204, LOC106300240, LOC106300261, LOC106300363, LOC106300656, LOC106300716, LOC106300727, LOC106300775,
LOC106301085, LOC106301545, LOC106301561, LOC106301613, LOC106301636, LOC106301798, LOC106302204, LOC106302274, LOC106302307, LOC106302396, LOC106302889, LOC106303726, LOC106303996, LOC106304152, LOC106304630, LOC106304757, LOC106304771, LOC106304783, LOC106304934, LOC106305336, LOC106305569, LOC106305730, LOC106305801, LOC106306014, LOC106306022,
LOC106306166, LOC106306490, LOC106306623, LOC106306905, LOC106306979, LOC106307037, LOC106307141, LOC106307162, LOC106307460, LOC106307536, LOC106307571, LOC106307739, LOC106307763, LOC106307816, LOC106308021, LOC106308044, LOC106308099, LOC106308448, LOC106308817, LOC106309179, LOC106309594, LOC106309644, LOC106309648, LOC106309668, LOC106309687,
LOC106309702, LOC106309756, LOC106309907, LOC106309908, LOC106310021, LOC106310049, LOC106310280, LOC106310610, LOC106310618, LOC106310772, LOC106311071, LOC106311111, LOC106311181, LOC106311324, LOC106311628, LOC106311671, LOC106311735, LOC106311758, LOC106311790, LOC106311841, LOC106311919, LOC106311944, LOC106311999, LOC106312049, LOC106312097,
LOC106312114, LOC106312217, LOC106312349, LOC106312485, LOC106313020, LOC106313033, LOC106313106, LOC106313124, LOC106313600, LOC106313693, LOC106313902, LOC106313960, LOC106314003, LOC106314152, LOC106314534, LOC106314828, LOC106314867, LOC106315119, LOC106315610, LOC106315758, LOC106315902, LOC106315958, LOC106316209, LOC106316257, LOC106316340,
LOC106316433, LOC106316490, LOC106316642, LOC106316657, LOC106317017, LOC106317201, LOC106317618, LOC106317621, LOC106317759, LOC106317809, LOC106317811, LOC106317878, LOC106317950, LOC106318021, LOC106318593, LOC106318628, LOC106318760, LOC106319050, LOC106319189, LOC106319226, LOC106319601, LOC106319762, LOC106319833, LOC106319991, LOC106320416,
LOC106320945, LOC106321171, LOC106321345, LOC106321347, LOC106322008, LOC106322604, LOC106322802, LOC106322840, LOC106322872, LOC106323041, LOC106323087, LOC106323264, LOC106323702, LOC106324361, LOC106324390, LOC106324632, LOC106324638, LOC106324669, LOC106324693, LOC106324785, LOC106324953, LOC106324987, LOC106325200, LOC106325213, LOC106325319,
LOC106325431, LOC106325605, LOC106325975, LOC106326313, LOC106326374, LOC106326532, LOC106326923, LOC106326932, LOC106326990, LOC106326992, LOC106327064, LOC106327288, LOC106327367, LOC106327525, LOC106327656, LOC106327820, LOC106327851, LOC106327948, LOC106327960, LOC106328190, LOC106328328, LOC106328360, LOC106328366, LOC106328374, LOC106328437,
LOC106328745, LOC106328800, LOC106328909, LOC106329305, LOC106329391, LOC106329417, LOC106329620, LOC106330047, LOC106330189, LOC106331251, LOC106331307, LOC106331834, LOC106331863, LOC106332074, LOC106332139, LOC106332224, LOC106332965, LOC106333119, LOC106333178, LOC106333234, LOC106333272, LOC106333589, LOC106334301, LOC106334363, LOC106334397,
LOC106334475, LOC106334492, LOC106334533, LOC106334536, LOC106334576, LOC106334580, LOC106334874, LOC106334891, LOC106334942, LOC106334965, LOC106334970, LOC106335141, LOC106335195, LOC106335271, LOC106335397, LOC106335412, LOC106335470, LOC106335484, LOC106335494, LOC106335645, LOC106335688, LOC106335773, LOC106335780, LOC106335999, LOC106336218,
LOC106336221, LOC106336421, LOC106336422, LOC106336458, LOC106336466, LOC106336504, LOC106336747, LOC106336797, LOC106336883, LOC106337068, LOC106337169, LOC106337265, LOC106337498, LOC106337701, LOC106337881, LOC106338170, LOC106338179, LOC106338255, LOC106338648, LOC106339302, LOC106339305, LOC106339431, LOC106339477, LOC106339703, LOC106339923,
LOC106340330, LOC106340470, LOC106340775, LOC106340787, LOC106340824, LOC106340982, LOC106341636, LOC106341649, LOC106341926, LOC106342025, LOC106342039, LOC106342358, LOC106342457, LOC106342475, LOC106342520, LOC106342603, LOC106342604, LOC106342635, LOC106342672, LOC106342821, LOC106342892, LOC106342959, LOC106343144, LOC106343429, LOC106343520,
LOC106343589, LOC106343693, LOC106343737, LOC106343751, LOC106343760, LOC106343830, LOC106343857, LOC106343954, LOC106344008, LOC106344058, LOC106344062, LOC106344064, LOC106344133, LOC106344769, LOC106344830, LOC106344904, nad6, rrn5, TRNAL-AAG, TRNAR-CCG, TRNAY-GUA
